Organism: Oryza sativa Japonica Group
Source: MapMan bin assignment (MapMan store resource 541)

Genes assigned to this bin (1):
- LOC4343215 (probable rRNA-processing protein EBP2 homolog)

MapMan bin: Protein biosynthesis > ribosome biogenesis > large ribosomal subunit (LSU) > LSU processome > pre-60S ribosomal subunit nuclear assembly > assembly factor (EBP2)
Identifier: 17.1.2.2.1.5
Parent bin: Protein biosynthesis > ribosome biogenesis > large ribosomal subunit (LSU) > LSU processome > pre-60S ribosomal subunit nuclear assembly
